Pathway: Nitrogen metabolism - Delftia tsuruhatensis
KEGG pathway dts00910
Organism: Delftia tsuruhatensis (Prokaryotes > Bacteria > Betaproteobacteria > Delftia)
Derived from the reference map by orthology, which does not show that the pathway is active here.
Class: Metabolism > Energy metabolism

[Dissimilatory nitrate reduction, nitrate => ammonia (module M00530, complete in this genome)]
1) Nitrate => Nitrite. Nitrite + Acceptor + H2O <=> Nitrate + Reduced acceptor (R00798, EC 1.7.99.-). Catalysed by nitrate reductase / nitrite oxidoreductase, alpha subunit: BI380_19110; nitrate reductase / nitrite oxidoreductase, beta subunit: BI380_19105; assimilatory nitrate reductase catalytic subunit: BI380_12385; nitrate reductase gamma subunit: BI380_19095. Alternatively: Nitrate + Hydroquinone <=> Nitrite + Quinone + H2O (R09497, EC 1.7.5.1). Catalysed by nitrate reductase / nitrite oxidoreductase, alpha subunit: BI380_19110; nitrate reductase / nitrite oxidoreductase, beta subunit: BI380_19105; nitrate reductase gamma subunit: BI380_19095.
2) Nitrite => Ammonia. Ammonia + 3 NAD+ + 2 H2O <=> Nitrite + 3 NADH + 3 H+ (R00787, EC 1.7.1.15). Catalysed by nitrite reductase (NADH) large subunit: BI380_14950; nitrite reductase (NADH) small subunit: BI380_14955.

[Further reactions]
  Ammonia => L-Glutamine. ATP + L-Glutamate + Ammonia <=> ADP + Orthophosphate + L-Glutamine (R00253, EC 6.3.1.2). Catalysed by glutamine synthetase: BI380_30255.
  L-Glutamate <=> Ammonia. L-Glutamate + NAD+ + H2O <=> 2-Oxoglutarate + Ammonia + NADH + H+ (R00243, EC 1.4.1.3). Catalysed by glutamate dehydrogenase (NAD(P)+): BI380_22800.
  L-Glutamate <=> Ammonia. L-Glutamate + NADP+ + H2O <=> 2-Oxoglutarate + Ammonia + NADPH + H+ (R00248, EC 1.4.1.13, 1.4.1.3, 1.4.1.4). Catalysed by glutamate dehydrogenase (NAD(P)+): BI380_22800; glutamate dehydrogenase (NADP+): BI380_29570; glutamate synthase (NADPH) large chain: BI380_27325; glutamate synthase (NADPH) small chain: gltD (BI380_27330).
  L-Glutamine => L-Glutamate. 2 L-Glutamate + NADP+ <=> L-Glutamine + 2-Oxoglutarate + NADPH + H+ (R00114, EC 1.4.1.13). Catalysed by glutamate synthase (NADPH) large chain: BI380_27325; glutamate synthase (NADPH) small chain: gltD.
  CO2 => HCO3-. HCO3- + H+ <=> CO2 + H2O (R10092, EC 4.2.1.1). Catalysed by carbonic anhydrase: BI380_19085, BI380_24990.
  2-Nitropropane => Nitrite. Ethylnitronate + Oxygen + Reduced FMN <=> Acetaldehyde + Nitrite + FMN + H2O (R00025, EC 1.13.12.16). Catalysed by nitronate monooxygenase: BI380_30520, BI380_12265, BI380_23145.
  Formamide => Ammonia + Formate. Formamide + H2O <=> Formate + Ammonia (R00524, EC 3.5.1.49). Catalysed by formamidase: BI380_22640, BI380_22870.

[Other genes on the map]
  BI380_19115: nitrate/nitrite transporter [K02575]
  BI380_19120: MFS transporter [K02575]
  BI380_12350: nitrate transporter [K15576]
  BI380_12355: nitrate ABC transporter, permease protein [K15577]
  BI380_12360: nitrate ABC transporter ATP-binding protein [K15578; EC 7.3.2.4]

[Modules complete in this genome]
  Dissimilatory nitrate reduction, nitrate => ammonia (M00530)
